A KEGG organism pathway
Organism: Aeropyrum pernix (Prokaryotes > Archaea > Thermoproteota > Aeropyrum)
Projected from a reference pathway through KEGG orthologs, so not all of it need apply to this organism.

Genes:
APE_0445: exosome complex RNA-binding protein Cs14 homologue [K07573]
APE_1448: exosome complex RNA-binding protein Rrp4 homologue [K03679]
APE_1445: exosome complex exonuclease Rrp42 homologue [K12589]
APE_1447: exosome complex exonuclease Rrp41 homologue [K11600]
eno (APE_2458): enolase [K01689; EC 4.2.1.11]
APE_1353.1: ATP-dependent helicase [K03654; EC 5.6.2.4]

The pathway described above: RNA degradation - Aeropyrum pernix
KEGG pathway ape03018
Class: Genetic Information Processing > Folding, sorting and degradation
